Purine nucleoside salvage in Calidris pygmaea

Class: Purine metabolism. Proteins placed by automatic annotation (unreviewed entries).

Member: purine-nucleoside phosphorylase (EC 2.4.2.1). Genes: ENSCPGG00000012443.1 (A0A8C3K578)
  inosine + phosphate = alpha-D-ribose 1-phosphate + hypoxanthine [RHEA:27646]
  guanosine + phosphate = alpha-D-ribose 1-phosphate + guanine [RHEA:13233]
  2'-deoxyinosine + phosphate = 2-deoxy-alpha-D-ribose 1-phosphate + hypoxanthine [RHEA:27750]
  2'-deoxyguanosine + phosphate = 2-deoxy-alpha-D-ribose 1-phosphate + guanine [RHEA:27738]
